Polypeptide chain elongation in Moesziomyces aphidis

Class: Protein biosynthesis. Proteins placed by automatic annotation (unreviewed entries).

Member. Genes: PaG_01059 (W3VUW4)
  ATP + H2O = ADP + phosphate + H(+) [RHEA:13065]
Other members. Genes: MEF1 (PaG_04553, W3VIM1)
